Fe-Mo cofactor biosynthesis in Thermoanaerobacter thermohydrosulfuricus WC1

Class: Cofactor biosynthesis. Proteins placed by automatic annotation (unreviewed entries).

Other members. Genes: TthWC1_2645 (M8CL14), TthWC1_2644 (M8CTY5), TthWC1_0793 (M8DTA3)
